A KEGG organism pathway
Organism: Acidovorax carolinensis NA2 (Prokaryotes > Bacteria > Betaproteobacteria > Acidovorax)
The steps and any description are KEGG's general ones. This genome's genes are matched to them by orthology.

Genes:
CBP33_13820: ribonuclease III [K03685; EC 3.1.26.3]
CBP33_14175: oligoribonuclease [K13288; EC 3.1.-.-]
CBP33_17835: serine protein kinase RIO [K07178; EC 2.7.11.1]

The pathway described above: Ribosome biogenesis in eukaryotes - Acidovorax carolinensis NA2
KEGG pathway acid03008
Class: Genetic Information Processing > Translation
